Carbohydrate metabolism > sucrose metabolism > biosynthesis > cytosolic triose-phosphate isomerase
Trochodendron aralioides, MapMan bin assignment (PLAZA 5.0)

Identifier: 3.1.2.1
Parent bin: Carbohydrate metabolism > sucrose metabolism > biosynthesis

Genes assigned to this bin (2):
- TAR623G0339
- TAR636G0932
